L-cysteine biosynthesis in Sulfurospirillum barnesii SES-3

Class: Amino-acid biosynthesis. Proteins placed by automatic annotation (unreviewed entries).

Sub-pathway: L-cysteine from L-serine
Step 2 of 2: cysteine synthase (EC 2.5.1.47). Genes: Sulba_1393 (I3XXK8)
  O-acetyl-L-serine + hydrogen sulfide = L-cysteine + acetate [RHEA:14829]
